Glycine biosynthesis in Metamycoplasma alkalescens 14918

Class: Amino-acid biosynthesis. Proteins placed by automatic annotation (unreviewed entries).

Sub-pathway: glycine from L-serine
Step 1 of 1: glycine hydroxymethyltransferase (EC 2.1.2.1). Genes: glyA (MALK_4080, N9UAW7)
  (6R)-5,10-methylene-5,6,7,8-tetrahydrofolate + glycine + H2O = (6S)-5,6,7,8-tetrahydrofolate + L-serine [RHEA:15481]
